A KEGG organism pathway
Organism: Alicyclobacillus sp. SO9 (Prokaryotes > Bacteria > Bacilli > Alicyclobacillus)
Derived from the reference map by orthology, which does not show that the pathway is active here.
Only part of this genome's gene assignments is listed here.

Reactions:
* 4-Phospho-L-aspartate => L-Aspartate 4-semialdehyde. L-Aspartate 4-semialdehyde + Orthophosphate + NADP+ <=> 4-Phospho-L-aspartate + NADPH + H+ (R02291, EC 1.2.1.11). Catalysed by aspartate-semialdehyde dehydrogenase: GI364_11025.
* 2,3,4,5-Tetrahydrodipicolinate => N-Acetyl-L-2-amino-6-oxopimelate. 2,3,4,5-Tetrahydrodipicolinate + Acetyl-CoA + H2O <=> N-Acetyl-L-2-amino-6-oxopimelate + CoA (R04364, EC 2.3.1.89). Catalysed by tetrahydrodipicolinate N-acetyltransferase: dapD (GI364_23735).
* N6-Acetyl-LL-2,6-diaminoheptanedioate <=> LL-2,6-Diaminoheptanedioate. N6-Acetyl-LL-2,6-diaminoheptanedioate + H2O <=> Acetate + LL-2,6-Diaminoheptanedioate (R02733, EC 3.5.1.47). Catalysed by N-acetyldiaminopimelate deacetylase: GI364_23730.
* meso-2,6-Diaminoheptanedioate => L-Lysine. meso-2,6-Diaminoheptanedioate <=> L-Lysine + CO2 (R00451, EC 4.1.1.20). Catalysed by diaminopimelate decarboxylase: lysA (GI364_05700).
* N-Succinyl-LL-2,6-diaminoheptanedioate => LL-2,6-Diaminoheptanedioate. N-Succinyl-LL-2,6-diaminoheptanedioate + H2O <=> Succinate + LL-2,6-Diaminoheptanedioate (R02734, EC 3.5.1.18). Catalysed by succinyl-diaminopimelate desuccinylase: pepV (GI364_12515).

The pathway described above: Lysine biosynthesis - Alicyclobacillus sp. SO9
KEGG pathway alic00300
Class: Metabolism > Amino acid metabolism

Modules complete in this genome:
* Lysine biosynthesis, DAP aminotransferase pathway, aspartate => lysine (M00527)
* Lysine biosynthesis, acetyl-DAP pathway, aspartate => lysine (M00525)
